Organism: Mus musculus (translated from human by orthology)

Regulation collected from pathway and interaction resources:
Ddr1 (Epithelial discoidin domain-containing receptor 1) acts on [this gene product] [HPRD, PhosphoPoint, SPIKE; PMID 16169070]
Binding partners, no direction known: Acp5 [HPRD, SPIKE; PMID 16169070]; Cd2bp2 [HINT, IntAct, SPIKE; PMID 17353931, 33961781, 35271311, 17145710]; Ddx23 [HINT, IntAct, SPIKE; PMID 33961781, 35271311, 9774689, 17145710]; Eftud2 [HINT, IntAct, Lit-BM-17, SPIKE; PMID 16723661, 17353931, 33961781, 35271311, 9774689, 26186194, 17145710]; Prpf6 [HINT, IntAct, SPIKE; PMID 10788320, 17353931, 33961781, 35271311, 17145710]; Prpf8 [HINT, IntAct, Lit-BM-17, SPIKE; PMID 16723661, 17353931, 26912367, 28076346, 28502770, 29301961, 29360106, 29361316, 30705154, 30728453, 30975767, 33007253, 33509932, 33961781, 35271311, 35705093, 36867703, 38467876, 38658629, 9774689, 26186194, 17145710]; Sf3b1 [HINT, SPIKE; PMID 17353931, 35271311, 17145710]; Snrnp200 [HINT, IntAct, Lit-BM-17, SPIKE; PMID 16723661, 17353931, 33961781, 35271311, 9774689, 26186194, 17145710]; Snrpb2 [HINT, SPIKE; PMID 17353931, 35271311, 17145710]

Target: Snrnp40
Identifier: Q6PE01
Protein name: U5 small nuclear ribonucleoprotein 40 kDa protein